# Glutathione metabolism - Psychromonas sp. CNPT3
KEGG pathway psy00480
Organism: Psychromonas sp. CNPT3 (Prokaryotes > Bacteria > other Gammaproteobacteria > Psychromonas)
Genes are placed on KEGG's reference pathway by orthology. The organism may not use every step.
Class: Metabolism > Metabolism of other amino acids

Glutathione biosynthesis, glutamate => glutathione (module M00118, complete in this genome)
(1) L-Glutamate => gamma-L-Glutamyl-L-cysteine. ATP + L-Glutamate + L-Cysteine <=> ADP + Orthophosphate + gamma-L-Glutamyl-L-cysteine (R00894, EC 6.3.2.2). Catalysed by glutamate---cysteine ligase: PCNPT3_11790.
(2) gamma-L-Glutamyl-L-cysteine => Glutathione. ATP + gamma-L-Glutamyl-L-cysteine + Glycine <=> ADP + Orthophosphate + Glutathione (R00497, EC 6.3.2.3). Catalysed by glutathione synthase: PCNPT3_03820.

Further reactions
NADPH + Glutathione disulfide => NADP+ + Glutathione. 2 Glutathione + NADP+ <=> Glutathione disulfide + NADPH + H+ (R00115, EC 1.8.1.7). Catalysed by glutathione reductase (NADPH): PCNPT3_11210.
Glutathione => Cys-Gly + L-Glutamate. Glutathione + H2O <=> Cys-Gly + L-Glutamate (R00494, EC 3.4.19.13). Catalysed by gamma-glutamyltranspeptidase / glutathione hydrolase: PCNPT3_06195.
Cys-Gly => Glycine + L-Cysteine. Cys-Gly + H2O <=> L-Cysteine + Glycine (R00899, EC 3.4.11.1, 3.4.11.2, 3.4.13.-). Catalysed by leucyl aminopeptidase: PCNPT3_02690, PCNPT3_11600; aminopeptidase N: pepN (PCNPT3_06845); dipeptidase D: PCNPT3_04120, PCNPT3_04125.
Glutathione + L-Amino acid => (5-L-Glutamyl)-L-amino acid + Cys-Gly. Glutathione + L-Amino acid <=> Cys-Gly + (5-L-Glutamyl)-L-amino acid (R01262, EC 2.3.2.2). Catalysed by gamma-glutamyltranspeptidase / glutathione hydrolase: PCNPT3_06195.
RX + Glutathione => R-S-Glutathione. RX + Glutathione <=> Halide + R-S-Glutathione (R03522, EC 2.5.1.18). Catalysed by glutathione S-transferase: PCNPT3_08130, PCNPT3_04925.
R-S-Glutathione => R-S-Cysteinylglycine + L-Glutamate. R-S-Glutathione + H2O <=> R-S-Cysteinylglycine + L-Glutamate (R03916, EC 2.3.2.2). Catalysed by gamma-glutamyltranspeptidase / glutathione hydrolase: PCNPT3_06195.
R-S-Cysteinylglycine => S-Substituted L-cysteine + Glycine. R-S-Cysteinylglycine + H2O <=> S-Substituted L-cysteine + Glycine (R04951, EC 3.4.11.1, 3.4.11.2, 3.4.13.-). Catalysed by leucyl aminopeptidase: PCNPT3_02690, PCNPT3_11600; aminopeptidase N: pepN; dipeptidase D: PCNPT3_04120, PCNPT3_04125.
Glutathione => Glutathione disulfide. 2 Glutathione + ROOH <=> Glutathione disulfide + H2O + ROH (R12578, EC 1.11.1.27). Catalysed by glutathione-dependent peroxiredoxin: PCNPT3_01440.
NADP+ => NADPH. Isocitrate + NADP+ <=> 2-Oxoglutarate + CO2 + NADPH + H+ (R00267, EC 1.1.1.42). Catalysed by isocitrate dehydrogenase: PCNPT3_03225.
Putrescine => Spermidine. S-Adenosylmethioninamine + Putrescine <=> 5'-Methylthioadenosine + Spermidine (R01920, EC 2.5.1.16). Catalysed by spermidine synthase: PCNPT3_04195.
Cadaverine => Aminopropylcadaverine. S-Adenosylmethioninamine + Cadaverine <=> 5'-Methylthioadenosine + Aminopropylcadaverine (R08359, EC 2.5.1.16). Catalysed by spermidine synthase: PCNPT3_04195.

Modules complete in this genome
Glutathione biosynthesis, glutamate => glutathione (M00118)
